Organism: Streptomyces odorifer. Proteins placed by automatic annotation (unreviewed entries).

Other members. Genes: pup (G6W59_25540, A0A7Y6F4C6), prcA (G6W59_25550, A0A7Y6F4D1), prcB (G6W59_25545, A0A7Y6F4D4), pafA (G6W59_25565, A0A7Y6KIG2)

Pathway: proteasomal Pup-dependent pathway (protein degradation) in Streptomyces odorifer.
